Pathway: Sphingolipid signaling pathway - Herpailurus yagouaroundi (jaguarundi)
KEGG pathway pyu04071
Organism: Herpailurus yagouaroundi (jaguarundi) (Eukaryotes > Animals > Mammals > Carnivora)
Derived from the reference map by orthology, which does not show that the pathway is active here.
Class: Environmental Information Processing > Signal transduction

Sphingomyelin (SM) and its metabolic products are now known to have second messenger functions in a variety of cellular signaling pathways. Particularly, the sphingolipid metabolites, ceramide (Cer) and sphingosine-1-phosphate (S1P), have emerged as a new class of potent bioactive molecules. Ceramide can be generated de novo or by hydrolysis of membrane sphingomyelin by sphingomyelinase (SMase). Ceramide is subsequently metabolized by ceramidase to generate sphingosine (Sph) which in turn produces S1P through phosphorylation by sphingosine kinases 1 and 2 (SphK1, 2). Both ceramide and S1P regulate cellular responses to stress, with generally opposing effects. S1P functions as a growth and survival factor, acting as a ligand for a family of G protein-coupled receptors, whereas ceramide activates intrinsic and extrinsic apoptotic pathways through receptor-independent mechanisms.

Interactions and regulation (reference wiring, genes placed by orthology):
  TNF activates TNFRSF1A.
  TNFRSF1A activates NSMAF and TRADD.
  TRADD activates TRAF2.
  TRAF2 indirectly activates SPHK1/SPHK2.
  NSMAF activates SMPD2.
  Peroxynitrite indirectly activates SMPD1.
  Adenosine activates ADORA1/ADORA3/OPRD1.
  ADORA1/ADORA3/OPRD1 activates GNAI2/GNAI3/GNAI1.
  GNAI2/GNAI3/GNAI1 activates PLCB1 group (PLCB1, PLCB4, PLCB3, PLCB2).
  PLCB1 group indirectly activates PRKCE.
  PRKCE activates SPHK1/SPHK2.
  FCER1A group (FCER1A, MS4A2, FCER1G, 121043361 [MS4A2], 121043363 [MS4A2], 121043905 [MS4A2]) binds FYN.
  FYN activates GAB2.
  GAB2 activates PIK3CD group (PIK3CD, PIK3CB, PIK3CA, PIK3R2, PIK3R1, PIK3R3).
  PIK3CD group activates Phosphatidylinositol-3,4,5-trisphosphate.
  Phosphatidylinositol-3,4,5-trisphosphate activates PLD2/PLD1.
  PLD2/PLD1 activates SPHK1/SPHK2.
  N-Acylsphingosine activates CTSD, MAP3K5, PRKCZ and PPP2CA group (PPP2CA, PPP2CB, PPP2R1A, PPP2R1B, PPP2R2B, PPP2R2D, PPP2R2C, PPP2R2A, PPP2R3B, PPP2R3C, PPP2R3A, PPP2R5A, PPP2R5B, PPP2R5D, PPP2R5E, PPP2R5C).
  MAP3K5 activates MAPK9/MAPK10/MAPK8 and MAPK11 group (MAPK11, MAPK14, MAPK13, MAPK12).
  MAPK11 group indirectly activates BAX.
  MAPK11 group inhibits AKT2/AKT3/AKT1.
  AKT2/AKT3/AKT1 activates BCL2.
  BCL2 binds TP53.
  MAPK9/MAPK10/MAPK8 indirectly activates BAX.
  CTSD indirectly activates BID.
  BID activates BAX.
  PRKCZ inhibits AKT2/AKT3/AKT1.
  PPP2CA group inhibits AKT2/AKT3/AKT1 and BCL2 by dephosphorylation.
  KNG1 activates ADORA1/ADORA3/OPRD1.
  MAPK3/MAPK1 activates SPHK1/SPHK2.
  Sphingosine 1-phosphate activates S1PR1, S1PR2, S1PR3, S1PR4 and S1PR5.
  S1PR2 activates GNAI2/GNAI3/GNAI1, 121013601 [GNAQ] and GNA12/GNA13.
  GNAI2/GNAI3/GNAI1 activates HRAS/KRAS/NRAS and PIK3CD group.
  HRAS/KRAS/NRAS activates RAF1.
  RAF1 activates MAP2K1/MAP2K2 by phosphorylation.
  MAP2K1/MAP2K2 activates MAPK3/MAPK1 by phosphorylation.
  PIK3CD group activates RAC1/RAC2/RAC3.
  Phosphatidylinositol-3,4,5-trisphosphate activates PDPK1.
  PDPK1 activates AKT2/AKT3/AKT1.
  AKT2/AKT3/AKT1 activates NOS3 by phosphorylation.
  NOS3 activates Nitric oxide.
  PLCB1 group activates D-myo-Inositol 1,4,5-trisphosphate and Diacylglycerol.
  Diacylglycerol activates PRKCA/PRKCB/PRKCG.
  121013601 [GNAQ] activates PLCB1 group.
  GNA12/GNA13 activates RHOA.
  RHOA activates ROCK1/ROCK2.
  ROCK1/ROCK2 activates PTEN and NFKB1/RELA.
  S1PR1 activates GNAI2/GNAI3/GNAI1.
  S1PR5 activates GNAI2/GNAI3/GNAI1 and GNA12/GNA13.
  S1PR3 activates GNAI2/GNAI3/GNAI1, 121013601 [GNAQ] and GNA12/GNA13.
  S1PR4 activates GNAI2/GNAI3/GNAI1 and GNA12/GNA13.

Genes:
  SPTLC3 (121012499): serine palmitoyltransferase [K00654; EC 2.3.1.50]
  SPTLC1 (121013722): serine palmitoyltransferase [K00654; EC 2.3.1.50]
  SPTLC2 (121032115): serine palmitoyltransferase [K00654; EC 2.3.1.50]
  PIK3CD (121020585): phosphatidylinositol 4,5-bisphosphate 3-kinase catalytic subunit delta isoform isoform X1 [K00922; EC 2.7.1.153]
  PIK3CB (121033733): phosphatidylinositol 4,5-bisphosphate 3-kinase catalytic subunit beta isoform [K00922; EC 2.7.1.153]
  PIK3CA (121034018): phosphatidylinositol 4,5-bisphosphate 3-kinase catalytic subunit alpha isoform [K00922; EC 2.7.1.153]
  PTEN (121016570): phosphatidylinositol 3,4,5-trisphosphate 3-phosphatase and dual-specificity protein phosphatase PTEN isoform X1 [K01110; EC 3.1.3.16, 3.1.3.48, 3.1.3.67]
  PLD2 (121016054): phospholipase D2 [K01115; EC 3.1.4.4]
  PLD1 (121033993): phospholipase D1 isoform X1 [K01115; EC 3.1.4.4]
  CTSD (121023963): cathepsin D [K01379; EC 3.4.23.5]
  ACER1 (121021366): alkaline ceramidase [K01441; EC 3.5.1.23]
  ACER2 (121034509): alkaline ceramidase [K01441; EC 3.5.1.23]
  SGPL1 (121036747): sphinganine-1-phosphate aldolase [K01634; EC 4.1.2.27]
  BAX (121018751): apoptosis regulator BAX isoform X1 [K02159]
  BCL2 (121032687): apoptosis regulator Bcl-2 [K02161]
  NFKB1 (121031875): nuclear factor NF-kappa-B p105 subunit isoform X1 [K02580]
  PIK3R2 (121011002): phosphatidylinositol 3-kinase regulatory subunit beta [K02649]
  PIK3R1 (121014969): phosphatidylinositol 3-kinase regulatory subunit alpha isoform X1 [K02649]
  PIK3R3 (121027050): phosphatidylinositol 3-kinase regulatory subunit gamma [K02649]
  PRKCA (121015308): protein kinase C alpha type isoform X1 [K02677; EC 2.7.11.13]
  HRAS (121022826): GTPase HRas isoform X1 [K02833]
  TNF (121022312): tumor necrosis factor [K03156]
  TNFRSF1A (121021982): tumor necrosis factor receptor superfamily member 1A isoform X1 [K03158]
  TRADD (121045448): tumor necrosis factor receptor type 1-associated DEATH domain protein [K03171]
  TRAF2 (121020261): TNF receptor-associated factor 2 isoform X1 [K03173; EC 2.3.2.27]
  PPP2R1A (121018940): serine/threonine-protein phosphatase 2A 65 kDa regulatory subunit A alpha isoform [K03456]
  PPP2R1B (121035373): serine/threonine-protein phosphatase 2A 65 kDa regulatory subunit A beta isoform isoform X1 [K03456]
  KNG1 (121034124): kininogen-1 isoform X1 [K03898]
  OPRD1 (121024725): delta-type opioid receptor [K04213]
  ADORA1 (121021623): adenosine receptor A1 [K04265]
  ADORA3 (121027677): adenosine receptor A3 [K04268]
  S1PR1 (121027572): sphingosine 1-phosphate receptor 1 [K04288]
  S1PR3 (121013746): sphingosine 1-phosphate receptor 3 [K04290]
  S1PR2 (121013962): sphingosine 1-phosphate receptor 2 [K04292]
  S1PR4 (121021348): sphingosine 1-phosphate receptor 4 [K04293]
  S1PR5 (121013982): sphingosine 1-phosphate receptor 5 [K04295]
  GNA12 (121017425): guanine nucleotide-binding protein subunit alpha-12 [K04346]
  PPP2R2B (121016084): serine/threonine-protein phosphatase 2A 55 kDa regulatory subunit B beta isoform isoform X1 [K04354]
  PPP2R2D (121037402): serine/threonine-protein phosphatase 2A 55 kDa regulatory subunit B delta isoform [K04354]
  PPP2R2C (121038670): protein phosphatase 2, regulatory subunit B, gamma isoform X1 [K04354]
  PPP2R2A (121039831): serine/threonine-protein phosphatase 2A 55 kDa regulatory subunit B alpha isoform isoform X1 [K04354]
  RAF1 (121041241): RAF proto-oncogene serine/threonine-protein kinase isoform X1 [K04366; EC 2.7.11.1]
  MAP2K1 (121041863): dual specificity mitogen-activated protein kinase kinase 1 isoform X1 [K04368; EC 2.7.12.2]
  MAP2K2 (121021465): dual specificity mitogen-activated protein kinase kinase 2 isoform X1 [K04369; EC 2.7.12.2]
  MAPK3 (121022226): mitogen-activated protein kinase 3 [K04371; EC 2.7.11.24]
  MAPK1 (121023018): mitogen-activated protein kinase 1 [K04371; EC 2.7.11.24]
  PPP2CA (121010704): serine/threonine-protein phosphatase 2A catalytic subunit alpha isoform [K04382; EC 3.1.3.16]
  PPP2CB (121039795): serine/threonine-protein phosphatase 2A catalytic subunit beta isoform [K04382; EC 3.1.3.16]
  RAC1 (121017559): ras-related C3 botulinum toxin substrate 1 isoform X1 [K04392]
  MAP3K5 (121013412): mitogen-activated protein kinase kinase kinase 5 isoform X1 [K04426; EC 2.7.11.25]
  MAPK9 (121010516): mitogen-activated protein kinase 9 isoform X1 [K04440; EC 2.7.11.24]
  MAPK10 (121033019): mitogen-activated protein kinase 10 isoform X1 [K04440; EC 2.7.11.24]
  MAPK8 (121036923): mitogen-activated protein kinase 8 isoform X1 [K04440; EC 2.7.11.24]
  MAPK11 (121024845): mitogen-activated protein kinase 11 [K04441; EC 2.7.11.24]
  MAPK14 (121029354): mitogen-activated protein kinase 14 isoform X1 [K04441; EC 2.7.11.24]
  MAPK13 (121029356): mitogen-activated protein kinase 13 isoform X1 [K04441; EC 2.7.11.24]
  MAPK12 (121040120): mitogen-activated protein kinase 12 [K04441; EC 2.7.11.24]
  TP53 (121015982): cellular tumor antigen p53 [K04451]
  AKT2 (121011444): RAC-beta serine/threonine-protein kinase isoform X1 [K04456; EC 2.7.11.1]
  AKT3 (121015111): RAC-gamma serine/threonine-protein kinase isoform X1 [K04456; EC 2.7.11.1]
  AKT1 (121032358): RAC-alpha serine/threonine-protein kinase isoform X1 [K04456; EC 2.7.11.1]
  RHOA (121011198): transforming protein RhoA [K04513]
  ROCK1 (121033118): rho-associated protein kinase 1 isoform X1 [K04514; EC 2.7.11.39]
  GNAI2 (121011233): guanine nucleotide-binding protein G(i) subunit alpha-2 [K04630]
  GNAI3 (121027636): guanine nucleotide-binding protein G(i) subunit alpha-3 [K04630]
  GNAI1 (121028803): guanine nucleotide-binding protein G(i) subunit alpha-1 [K04630]
  121013601: guanine nucleotide-binding protein G(q) subunit alpha isoform X1 [K04634]
  GNA13 (121015328): guanine nucleotide-binding protein subunit alpha-13 [K04639]
  CERS1 (121011039): sphingoid base N-stearoyltransferase [K04710; EC 2.3.1.299]
  DEGS1 (121015185): sphingolipid 4-desaturase/C4-monooxygenase [K04712; EC 1.14.19.17, 1.14.18.5]
  DEGS2 (121032275): sphingolipid 4-desaturase/C4-monooxygenase [K04712; EC 1.14.19.17, 1.14.18.5]
  SGMS1 (121016560): sphingomyelin synthase / ceramide phosphoethanolamine synthase / phosphatidylethanolamine phospholipase C [K04714; EC 2.7.8.27, 2.7.8.48, 3.1.4.62]
  SGMS2 (121031520): sphingomyelin synthase / ceramide phosphoethanolamine synthase / phosphatidylethanolamine phospholipase C [K04714; EC 2.7.8.27, 2.7.8.48, 3.1.4.62]
  SGPP1 (121031883): sphingosine-1-phosphate phosphatase 1 [K04716; EC 3.1.3.114]
  SGPP2 (121014504): sphingosine-1-phosphate phosphotase 2 [K04717; EC 3.1.3.114]
  SPHK1 (121017954): sphingosine kinase 1 isoform X1 [K04718; EC 2.7.1.91]
  SPHK2 (121018720): sphingosine kinase 2 isoform X1 [K04718; EC 2.7.1.91]
  BID (121021909): BH3-interacting domain death agonist [K04726]
  RELA (121023959): transcription factor p65 [K04735]
  ABCC1 (121019816): multidrug resistance-associated protein 1 [K05665; EC 7.6.2.3]
  FYN (121029911): tyrosine-protein kinase Fyn isoform X1 [K05703; EC 2.7.10.2]
  PLCB1 (121012476): 1-phosphatidylinositol 4,5-bisphosphate phosphodiesterase beta-1 isoform X1 [K05858; EC 3.1.4.11]
  PLCB4 (121012479): 1-phosphatidylinositol 4,5-bisphosphate phosphodiesterase beta-4 isoform X1 [K05858; EC 3.1.4.11]
  PLCB3 (121023937): 1-phosphatidylinositol 4,5-bisphosphate phosphodiesterase beta-3 isoform X1 [K05858; EC 3.1.4.11]
  PLCB2 (121041495): 1-phosphatidylinositol 4,5-bisphosphate phosphodiesterase beta-2 isoform X1 [K05858; EC 3.1.4.11]
  PDPK1 (121019662): 3-phosphoinositide-dependent protein kinase 1 isoform X1 [K06276; EC 2.7.11.1]
  KRAS (121038809): GTPase KRas isoform X1 [K07827]
  NRAS (121027738): GTPase NRas [K07828]
  RAC2 (121040395): ras-related C3 botulinum toxin substrate 2 isoform X1 [K07860]
  RAC3 (121018087): ras-related C3 botulinum toxin substrate 3 [K07861]
  FCER1G (121015482): high affinity immunoglobulin epsilon receptor subunit gamma [K07983]
  FCER1A (121015537): high affinity immunoglobulin epsilon receptor subunit alpha [K08089]
  121043361: high affinity immunoglobulin epsilon receptor subunit beta-like [K08090]
  121043363: membrane-spanning 4-domains subfamily A member 3-like [K08090]
  MS4A2 (121043364): high affinity immunoglobulin epsilon receptor subunit beta [K08090]
  121043905: membrane-spanning 4-domains subfamily A member 3-like [K08090]
  GAB2 (121039345): GRB2-associated-binding protein 2 isoform X1 [K08091]
  PPP2R3B (121020162): serine/threonine-protein phosphatase 2A regulatory subunit B'' subunit beta [K11583]
  PPP2R3C (121031653): serine/threonine-protein phosphatase 2A regulatory subunit B'' subunit gamma isoform X1 [K11583]
  PPP2R3A (121033710): serine/threonine-protein phosphatase 2A regulatory subunit B'' subunit alpha isoform X1 [K11583]
  PPP2R5A (121011754): serine/threonine-protein phosphatase 2A 56 kDa regulatory subunit alpha isoform [K11584]
  PPP2R5B (121023815): serine/threonine-protein phosphatase 2A 56 kDa regulatory subunit beta isoform isoform X1 [K11584]
  PPP2R5D (121029472): serine/threonine-protein phosphatase 2A 56 kDa regulatory subunit delta isoform [K11584]
  PPP2R5E (121031882): serine/threonine-protein phosphatase 2A 56 kDa regulatory subunit epsilon isoform isoform X1 [K11584]
  PPP2R5C (121032300): serine/threonine-protein phosphatase 2A 56 kDa regulatory subunit gamma isoform isoform X1 [K11584]
  ASAH1 (121039724): acid ceramidase [K12348; EC 3.5.1.23]
  ASAH2 (121016558): neutral ceramidase [K12349; EC 3.5.1.23]
  SMPD1 (121021205): sphingomyelin phosphodiesterase isoform X1 [K12350; EC 3.1.4.12]
  SMPD2 (121029884): sphingomyelin phosphodiesterase 2 [K12351; EC 3.1.4.12]
  NOS3 (121022952): nitric oxide synthase, endothelial isoform X1 [K13242; EC 1.14.13.39]
  ROCK2 (121044101): rho-associated protein kinase 2 isoform X1 [K17388; EC 2.7.11.39]
  PRKCE (121016336): protein kinase C epsilon type isoform X1 [K18050; EC 2.7.11.13]
  PRKCZ (121019392): protein kinase C zeta type [K18952; EC 2.7.11.13]
  NSMAF (121038233): factor associated with neutral sphingomyelinase activation [K18953]
  PRKCB (121019369): protein kinase C beta type isoform X1 [K19662; EC 2.7.11.13]
  PRKCG (121018827): protein kinase C gamma type isoform X1 [K19663; EC 2.7.11.13]
  CERS6 (121030655): sphingoid base N-palmitoyltransferase [K23727; EC 2.3.1.291]
  CERS5 (121038586): sphingoid base N-palmitoyltransferase [K23727; EC 2.3.1.291]
  CERS4 (121013890): very-long-chain ceramide synthase [K24621; EC 2.3.1.297]
  CERS2 (121021024): very-long-chain ceramide synthase [K24621; EC 2.3.1.297]
  CERS3 (121042489): very-long-chain ceramide synthase / ultra-long-chain ceramide synthase [K24622; EC 2.3.1.297, 2.3.1.298]
  SPTSSA (121031639): serine palmitoyltransferase small subunit [K26384]
  SPTSSB (121033943): serine palmitoyltransferase small subunit [K26384]
